One subsystem of EMBL GEMs Gordonia kroppenstedtii DSM 45133 NP8 5, a genome-scale metabolic model of Gordonia kroppenstedtii DSM 45133 NP8 5: 3 reactions and 2 genes.
The model file names no subsystems; reactions are grouped by the subsystem or pathway that their identifiers have in BiGG, VMH, KEGG or MetaCyc, so a group may be only a fragment of its pathway.

1. 2 Methylprop 2 enoyl CoA  2 Methylbut 2 enoyl CoA, EC 4.2.1.17
   H2O + Trans-2-Methylbut-2-enoyl-CoA <=> (S)-3-Hydroxy-2-methylbutyryl-CoA  (cytosol)
   Genes: WP_018178680.1

2. 3 hydroxyacyl CoA dehydrogenase  2 Methylacetoacetyl CoA, EC 1.1.1.35
   NAD+ + (S)-3-Hydroxy-2-methylbutyryl-CoA <=> H+ + NADH + 2-Methyl-3-acetoacetyl-CoA  (cytosol)

3. 2-Methylacetyl-CoA thiolase, EC 2.3.1.9
   CoA + 2-Methyl-3-acetoacetyl-CoA => Acetyl-CoA + Propanoyl-CoA  (cytosol)
   Genes: WP_018177525.1

Genes: WP_018178680.1, WP_018177525.1

Subsystem: Valine, leucine and isoleucine degradation